A KEGG organism pathway
Organism: Peribacillus psychrosaccharolyticus (Prokaryotes > Bacteria > Bacilli > Peribacillus)
Projected from a reference pathway through KEGG orthologs, so not all of it need apply to this organism.

## Reactions
* D-Ornithine <=> 5-Amino-2-oxopentanoic acid. D-Ornithine + 2-Oxo acid <=> 5-Amino-2-oxopentanoic acid + D-Amino acid (R02459, EC 2.6.1.21). Catalysed by D-alanine transaminase: dat (I6J18_18070).
* D-Arginine <=> 5-Guanidino-2-oxopentanoate. D-Arginine + 2-Oxo acid <=> 5-Guanidino-2-oxopentanoate + D-Amino acid (R02924, EC 2.6.1.21). Catalysed by D-alanine transaminase: dat.
* L-Alanine <=> D-Alanine (R00401, EC 5.1.1.1). Catalysed by alanine racemase: I6J18_12870.
* D-Alanine <=> Pyruvate. D-Alanine + 2-Oxoglutarate <=> Pyruvate + D-Glutamate (R01148, EC 2.6.1.21). Catalysed by D-alanine transaminase: dat.
* D-Alanine => D-Alanyl-D-alanine. ATP + 2 D-Alanine <=> ADP + Orthophosphate + D-Alanyl-D-alanine (R01150, EC 6.3.2.4). Catalysed by D-alanine-D-alanine ligase: I6J18_12920.
* D-Alanine <=> Pyruvate. D-Amino acid + Pyruvate <=> 2-Oxo acid + D-Alanine (R01344, EC 2.6.1.21). Catalysed by D-alanine transaminase: dat.
* D-Glutamine => D-Glutamate. D-Glutamine + H2O <=> D-Glutamate + Ammonia (R01579, EC 3.5.1.2). Catalysed by phosphoribosylformylglycinamidine synthase subunit PurQ / glutaminase: purQ (I6J18_12295).
* D-Glutamate => UDP-N-acetylmuramoyl-L-alanyl-D-glutamate. ATP + UDP-N-acetylmuramoyl-L-alanine + D-Glutamate <=> ADP + Orthophosphate + UDP-N-acetylmuramoyl-L-alanyl-D-glutamate (R02783, EC 6.3.2.9). Catalysed by UDP-N-acetylmuramoylalanine--D-glutamate ligase: I6J18_07135.
* N-Acetyl-D-glutamate <=> N-Acetyl-L-glutamate (R13097, EC 5.1.1.25). Catalysed by L-Ala-D/L-Glu epimerase / N-acetyl-D-glutamate racemase: I6J18_08100.
* L-Glutamate <=> D-Glutamate (R00260, EC 5.1.1.3). Catalysed by glutamate racemase: racE (I6J18_18865).
* L-Ornithine <=> D-Ornithine (R00672, EC 5.1.1.12). Catalysed by ornithine racemase: I6J18_05510.
* D-Phenylalanine <=> Phenylpyruvate. D-Phenylalanine + 2-Oxoglutarate <=> Phenylpyruvate + D-Glutamate (R01582, EC 2.6.1.21). Catalysed by D-alanine transaminase: dat.
* LL-2,6-Diaminoheptanedioate <=> meso-2,6-Diaminoheptanedioate (R02735, EC 5.1.1.7). Catalysed by diaminopimelate epimerase: I6J18_22520.
* meso-2,6-Diaminoheptanedioate => L-Lysine. meso-2,6-Diaminoheptanedioate <=> L-Lysine + CO2 (R00451, EC 4.1.1.20). Catalysed by diaminopimelate decarboxylase: lysA (I6J18_21365).
* D-Lysine => 6-Amino-2-oxohexanoate. D-Lysine + 2-Oxo acid <=> 6-Amino-2-oxohexanoate + D-Amino acid (R02851, EC 2.6.1.21). Catalysed by D-alanine transaminase: dat.

The pathway described above: D-Amino acid metabolism - Peribacillus psychrosaccharolyticus
KEGG pathway ppsr00470
Class: Metabolism > Metabolism of other amino acids
